1,6-anhydro-N-acetylmuramate degradation in Edwardsiella tarda FL6-60

Class: Amino-sugar metabolism. Proteins placed by automatic annotation (unreviewed entries).

Member: anhydro-N-acetylmuramic acid kinase (EC 2.7.1.170). Genes: anmK (ETAF_1523, A0A0H3DQL8)
  1,6-anhydro-N-acetyl-beta-muramate + ATP + H2O = N-acetyl-D-muramate 6-phosphate + ADP + H(+) [RHEA:24952]
Member: N-acetylmuramic acid 6-phosphate etherase (EC 4.2.1.126). Genes: murQ (ETAF_0855, A0A0H3DNX7)
  N-acetyl-D-muramate 6-phosphate + H2O = N-acetyl-D-glucosamine 6-phosphate + (R)-lactate [RHEA:26410]
